Organism: Mus musculus (translated from human by orthology)

Regulation collected from pathway and interaction resources:
- Ar (Androgen receptor) regulates transcription of [this gene product] [HTRIdb; PMID 20610535]
- Binding partners, no direction known: Gpsm2 [HINT, HPRD, HuRI, IntAct; PMID 22074847, 33961781, 16458856, 32296183]

Target: Insc
Identifier: D3Z267